Organism: Gandjariella thermophila. Proteins placed by automatic annotation (unreviewed entries).

Sub-pathway: L-glutamate 5-semialdehyde from L-glutamate
Step 1 of 2: glutamate 5-kinase (EC 2.7.2.11). Genes: proB (GTS_30980, A0A4D4J454)
  L-glutamate + ATP = L-glutamyl 5-phosphate + ADP [RHEA:14877]
Step 2 of 2: glutamate-5-semialdehyde dehydrogenase (EC 1.2.1.41). Genes: proA (GTS_30960, A0A4D4JC73)
  L-glutamate 5-semialdehyde + phosphate + NADP(+) = L-glutamyl 5-phosphate + NADPH + H(+) [RHEA:19541]

Sub-pathway: L-proline from L-glutamate 5-semialdehyde
Step 1 of 1: pyrroline-5-carboxylate reductase (EC 1.5.1.2). Genes: proC (GTS_11090, A0A4D4J4L8)
  L-proline + NAD(+) = (S)-1-pyrroline-5-carboxylate + NADH + 2 H(+) [RHEA:14105]
  L-proline + NADP(+) = (S)-1-pyrroline-5-carboxylate + NADPH + 2 H(+) [RHEA:14109]

Not placed at a step:
Other members. Genes: rocD (GTS_45990, A0A4D4JF09)

Pathway: L-proline biosynthesis (amino-acid biosynthesis) in Gandjariella thermophila.
